Organism: Blastopirellula marina. Proteins placed by automatic annotation (unreviewed entries).

Other members. Genes: C5Y98_28980 (A0A2S8F3S6), C5Y98_16965 (A0A2S8FNY0), C5Y83_03435 (A0A2S8G5T3), C5Y93_30780 (A0A2S8GAK9), C5Y93_19110 (A0A2S8GJA7)

Pathway: pentose and glucuronate interconversion (carbohydrate metabolism) in Blastopirellula marina.
